# Vitamin B6 metabolism - Thiohalocapsa sp. PB-PSB1
KEGG pathway thip00750
Organism: Thiohalocapsa sp. PB-PSB1 (Prokaryotes > Bacteria > other Gammaproteobacteria > Thiohalocapsa)
Derived from the reference map by orthology, which does not show that the pathway is active here.
Class: Metabolism > Metabolism of cofactors and vitamins

## Pyridoxal phosphate biosynthesis, erythrose-4P => pyridoxal-P (module M00124, partly present)
1) D-Erythrose 4-phosphate <=> 4-Phospho-D-erythronate. Reaction R01825. No gene is listed for this step.
2) 4-Phospho-D-erythronate <=> 2-Oxo-3-hydroxy-4-phosphobutanoate. Reaction R04210. No gene is listed for this step.
3) 2-Oxo-3-hydroxy-4-phosphobutanoate <=> O-Phospho-4-hydroxy-L-threonine. O-Phospho-4-hydroxy-L-threonine + 2-Oxoglutarate <=> 2-Oxo-3-hydroxy-4-phosphobutanoate + L-Glutamate (R05085, EC 2.6.1.52). Catalysed by phosphoserine aminotransferase: serC (N838_21700).
4) O-Phospho-4-hydroxy-L-threonine => 2-Amino-3-oxo-4-phosphonooxybutyrate. O-Phospho-4-hydroxy-L-threonine + NAD+ <=> 2-Amino-3-oxo-4-phosphonooxybutyrate + NADH + H+ (R05681, EC 1.1.1.262). Catalysed by 4-hydroxythreonine-4-phosphate dehydrogenase: pdxA (N838_07395).
5) 2-Amino-3-oxo-4-phosphonooxybutyrate => 3-Amino-2-oxopropyl phosphate. 2-Amino-3-oxo-4-phosphonooxybutyrate <=> 3-Amino-2-oxopropyl phosphate + CO2 (R07406, EC 1.1.1.262). Catalysed by 4-hydroxythreonine-4-phosphate dehydrogenase: pdxA.
6) 3-Amino-2-oxopropyl phosphate => Pyridoxine phosphate. 3-Amino-2-oxopropyl phosphate + 1-Deoxy-D-xylulose 5-phosphate <=> Pyridoxine phosphate + Orthophosphate + 2 H2O (R05838, EC 2.6.99.2). Catalysed by pyridoxine 5-phosphate synthase: pdxJ (N838_18460).
7) Pyridoxine phosphate => Pyridoxal phosphate. Pyridoxine phosphate + Oxygen <=> Hydrogen peroxide + Pyridoxal phosphate (R00278, EC 1.4.3.5). Catalysed by pyridoxamine 5'-phosphate oxidase: pdxH (N838_07705), N838_13770.

## Further reactions
* O-Phospho-4-hydroxy-L-threonine => 4-Hydroxy-L-threonine. O-Phospho-4-hydroxy-L-threonine + H2O <=> 4-Hydroxy-L-threonine + Orthophosphate (R05086, EC 4.2.3.1). Catalysed by threonine synthase: N838_31180.
* Pyridoxine <=> Pyridoxal. Pyridoxine + Oxygen <=> Pyridoxal + Hydrogen peroxide (R01711, EC 1.4.3.5). Catalysed by pyridoxamine 5'-phosphate oxidase: pdxH, N838_13770.
* Pyridoxamine phosphate => Pyridoxal phosphate. Pyridoxamine phosphate + H2O + Oxygen <=> Pyridoxal phosphate + Ammonia + Hydrogen peroxide (R00277, EC 1.4.3.5). Catalysed by pyridoxamine 5'-phosphate oxidase: pdxH, N838_13770.
* Pyridoxamine <=> Pyridoxal. Pyridoxamine + H2O + Oxygen <=> Pyridoxal + Ammonia + Hydrogen peroxide (R01710, EC 1.4.3.5). Catalysed by pyridoxamine 5'-phosphate oxidase: pdxH, N838_13770.
